Organism: Oryza sativa Kitaake
Source: MapMan bin assignment (PLAZA 5.0)

DMT superfamily (144):
OsKitaake01g012400, OsKitaake01g047100, OsKitaake01g051200, OsKitaake01g076100, OsKitaake01g076200, OsKitaake01g076300, OsKitaake01g098400, OsKitaake01g135800, OsKitaake01g136100, OsKitaake01g181500, OsKitaake01g201500, OsKitaake01g201700, OsKitaake01g201800, OsKitaake01g201900, OsKitaake01g279600, OsKitaake01g297500, OsKitaake01g367500, OsKitaake01g367700, OsKitaake01g382500, OsKitaake01g417600, OsKitaake01g423900, OsKitaake01g435400, OsKitaake01g476700, OsKitaake02g003100, OsKitaake02g003200,
OsKitaake02g010900, OsKitaake02g043550, OsKitaake02g150300, OsKitaake02g177600, OsKitaake02g187500, OsKitaake02g217000, OsKitaake02g238300, OsKitaake02g245800, OsKitaake02g246200, OsKitaake02g255200, OsKitaake02g292400, OsKitaake02g301600, OsKitaake02g346900, OsKitaake03g015600, OsKitaake03g040000, OsKitaake03g068500, OsKitaake03g076100, OsKitaake03g088800, OsKitaake03g136800, OsKitaake03g241374, OsKitaake03g260450, OsKitaake03g305600, OsKitaake03g398200, OsKitaake04g020100, OsKitaake04g097200,
OsKitaake04g127600, OsKitaake04g127800, OsKitaake04g153200, OsKitaake04g179200, OsKitaake04g240700, OsKitaake04g240800, OsKitaake04g240900, OsKitaake04g284700, OsKitaake04g318100, OsKitaake04g321200, OsKitaake04g322300, OsKitaake05g005000, OsKitaake05g005101, OsKitaake05g012200, OsKitaake05g017000, OsKitaake05g050800, OsKitaake05g052400, OsKitaake05g075400, OsKitaake05g084500, OsKitaake05g104200, OsKitaake05g130101, OsKitaake05g159700, OsKitaake05g167000, OsKitaake05g171000, OsKitaake05g178500,
OsKitaake05g178600, OsKitaake05g196900, OsKitaake05g197400, OsKitaake05g224800, OsKitaake05g257900, OsKitaake06g003200, OsKitaake06g004300, OsKitaake06g005200, OsKitaake06g005300, OsKitaake06g061800, OsKitaake06g075700, OsKitaake06g168600, OsKitaake06g171500, OsKitaake06g171509, OsKitaake06g202300, OsKitaake06g255800, OsKitaake06g277400, OsKitaake06g283100, OsKitaake07g143600, OsKitaake07g166300, OsKitaake07g166600, OsKitaake07g167300, OsKitaake07g167400, OsKitaake07g200100, OsKitaake07g205800,
OsKitaake08g003700, OsKitaake08g005400, OsKitaake08g022700, OsKitaake08g056400, OsKitaake08g065900, OsKitaake08g122300, OsKitaake08g146100, OsKitaake08g233500, OsKitaake08g250800, OsKitaake09g040600, OsKitaake09g105600, OsKitaake09g105700, OsKitaake09g105800, OsKitaake09g105900, OsKitaake09g131600, OsKitaake09g131701, OsKitaake09g131800, OsKitaake09g131901, OsKitaake09g162400, OsKitaake09g188300, OsKitaake09g195800, OsKitaake10g033600, OsKitaake10g047801, OsKitaake10g048500, OsKitaake10g048600,
OsKitaake10g052600, OsKitaake10g133800, OsKitaake10g143500, OsKitaake11g021200, OsKitaake11g021300, OsKitaake11g024200, OsKitaake11g063300, OsKitaake11g180300, OsKitaake11g245700, OsKitaake12g025400, OsKitaake12g027900, OsKitaake12g041000, OsKitaake12g041300, OsKitaake12g098900, OsKitaake12g138300, OsKitaake12g138400, OsKitaake12g138600, OsKitaake12g143700, OsKitaake12g148015

OPT family (27):
OsKitaake01g097800, OsKitaake01g251300, OsKitaake01g387200, OsKitaake02g012400, OsKitaake02g012500, OsKitaake02g258700, OsKitaake02g268500, OsKitaake02g268600, OsKitaake02g295900, OsKitaake03g340600, OsKitaake04g107300, OsKitaake04g107400, OsKitaake04g201000, OsKitaake04g201200, OsKitaake04g201300, OsKitaake04g211800, OsKitaake04g211900, OsKitaake04g245900, OsKitaake04g306900, OsKitaake05g088200, OsKitaake05g088300, OsKitaake06g015700, OsKitaake06g015800, OsKitaake06g017200, OsKitaake08g100000,
OsKitaake08g111400, OsKitaake08g195800

ZIP family (17):
OsKitaake01g490200, OsKitaake02g075300, OsKitaake03g214600, OsKitaake03g282100, OsKitaake03g282300, OsKitaake04g258600, OsKitaake05g049100, OsKitaake05g065800, OsKitaake05g111600, OsKitaake05g195000, OsKitaake05g195100, OsKitaake06g189700, OsKitaake07g082100, OsKitaake08g000100, OsKitaake08g068200, OsKitaake08g181400, OsKitaake08g227557

VIT family (8):
OsKitaake08g034300, OsKitaake09g090100, OsKitaake06g002000, OsKitaake04g157600, OsKitaake04g209700, OsKitaake06g227200, OsKitaake02g266200, OsKitaake04g317700

Transporter (63):
OsKitaake01g461200, OsKitaake06g206300, OsKitaake11g117900, OsKitaake08g139600, OsKitaake01g154100, OsKitaake03g058900, OsKitaake11g000096, OsKitaake01g118000, OsKitaake11g222800, OsKitaake09g117400, OsKitaake05g149900, OsKitaake12g161600, OsKitaake03g144300, OsKitaake06g076300, OsKitaake05g132800, OsKitaake09g159000, OsKitaake01g029600, OsKitaake03g342900, OsKitaake09g151300, OsKitaake02g079700, OsKitaake01g298000, OsKitaake01g185500, OsKitaake03g121400, OsKitaake09g192500, OsKitaake10g202400,
OsKitaake03g087800, OsKitaake08g215500, OsKitaake01g494500, OsKitaake02g096200, OsKitaake03g070100, OsKitaake12g002300, OsKitaake01g087600, OsKitaake04g147700, OsKitaake01g087900, OsKitaake04g147400, OsKitaake09g124600, OsKitaake08g187500, OsKitaake05g105800, OsKitaake11g115200, OsKitaake05g052700, OsKitaake04g202700, OsKitaake02g311600, OsKitaake05g070600, OsKitaake02g278800, OsKitaake07g118200, OsKitaake10g086900, OsKitaake03g328700, OsKitaake07g106800, OsKitaake03g140500, OsKitaake11g244700,
OsKitaake03g119900, OsKitaake02g095400, OsKitaake02g346200, OsKitaake02g080200, OsKitaake05g242900, OsKitaake05g280100, OsKitaake01g214500, OsKitaake09g130400, OsKitaake03g123500, OsKitaake10g202500, OsKitaake05g130100, OsKitaake01g484200, OsKitaake06g207500

Maltose transporter (1):
OsKitaake04g250500

Anion channel / anion:proton antiporter (10):
OsKitaake01g295100, OsKitaake01g419000, OsKitaake02g208800, OsKitaake02g313000, OsKitaake03g301000, OsKitaake04g141000, OsKitaake04g284000, OsKitaake08g107900, OsKitaake08g200300, OsKitaake12g115100

Nucleoside transporter (4):
OsKitaake07g186700, OsKitaake07g186800, OsKitaake07g186900, OsKitaake08g066600

Phosphate transporter (1):
OsKitaake02g229500

Glycerate:glycolate transporter (2):
OsKitaake01g184500, OsKitaake10g206300

Potassium/sodium cation transporter (8):
OsKitaake01g140700, OsKitaake01g195300, OsKitaake02g059000, OsKitaake04g254500, OsKitaake04g254600, OsKitaake04g254700, OsKitaake06g271300, OsKitaake06g271400

MFS superfamily (258):
OsKitaake01g002600, OsKitaake01g022900, OsKitaake01g029000, OsKitaake01g100500, OsKitaake01g120100, OsKitaake01g127100, OsKitaake01g127200, OsKitaake01g154800, OsKitaake01g176800, OsKitaake01g203100, OsKitaake01g207900, OsKitaake01g212900, OsKitaake01g213000, OsKitaake01g260100, OsKitaake01g267100, OsKitaake01g294600, OsKitaake01g324700, OsKitaake01g334000, OsKitaake01g334100, OsKitaake01g384400, OsKitaake01g402300, OsKitaake01g416000, OsKitaake01g416100, OsKitaake01g416200, OsKitaake01g416400,
OsKitaake01g416500, OsKitaake01g416600, OsKitaake01g416650, OsKitaake01g416700, OsKitaake01g416800, OsKitaake01g416900, OsKitaake01g438000, OsKitaake01g438100, OsKitaake01g444700, OsKitaake01g481000, OsKitaake02g010000, OsKitaake02g010100, OsKitaake02g048400, OsKitaake02g083500, OsKitaake02g098200, OsKitaake02g122000, OsKitaake02g217200, OsKitaake02g217300, OsKitaake02g217400, OsKitaake02g219200, OsKitaake02g221900, OsKitaake02g270000, OsKitaake02g280400, OsKitaake02g286400, OsKitaake02g292900,
OsKitaake02g297800, OsKitaake02g310300, OsKitaake02g392700, OsKitaake02g397000, OsKitaake03g001700, OsKitaake03g003100, OsKitaake03g013100, OsKitaake03g024700, OsKitaake03g030000, OsKitaake03g032000, OsKitaake03g040600, OsKitaake03g040700, OsKitaake03g040900, OsKitaake03g056000, OsKitaake03g074800, OsKitaake03g074900, OsKitaake03g080050, OsKitaake03g091200, OsKitaake03g102200, OsKitaake03g102300, OsKitaake03g102400, OsKitaake03g187000, OsKitaake03g187200, OsKitaake03g246200, OsKitaake03g266300,
OsKitaake03g292000, OsKitaake03g295400, OsKitaake03g317900, OsKitaake03g372900, OsKitaake03g377200, OsKitaake03g384900, OsKitaake03g395600, OsKitaake03g395800, OsKitaake04g002400, OsKitaake04g033100, OsKitaake04g033200, OsKitaake04g033300, OsKitaake04g106200, OsKitaake04g140300, OsKitaake04g150500, OsKitaake04g150600, OsKitaake04g150800, OsKitaake04g150900, OsKitaake04g151000, OsKitaake04g151300, OsKitaake04g158400, OsKitaake04g179900, OsKitaake04g180100, OsKitaake04g180300, OsKitaake04g180400,
OsKitaake04g185700, OsKitaake04g188100, OsKitaake04g194100, OsKitaake04g202000, OsKitaake04g204400, OsKitaake04g219700, OsKitaake04g231800, OsKitaake04g246900, OsKitaake04g247000, OsKitaake04g247100, OsKitaake04g255600, OsKitaake04g274200, OsKitaake04g295100, OsKitaake04g310400, OsKitaake04g310500, OsKitaake04g320600, OsKitaake05g023500, OsKitaake05g108000, OsKitaake05g121300, OsKitaake05g122100, OsKitaake05g141800, OsKitaake05g147600, OsKitaake05g160200, OsKitaake05g160300, OsKitaake05g160400,
OsKitaake05g160500, OsKitaake05g171200, OsKitaake05g171500, OsKitaake05g182100, OsKitaake05g204900, OsKitaake05g266700, OsKitaake05g266800, OsKitaake05g275600, OsKitaake06g019000, OsKitaake06g028100, OsKitaake06g055100, OsKitaake06g055700, OsKitaake06g060800, OsKitaake06g095600, OsKitaake06g095700, OsKitaake06g107500, OsKitaake06g137200, OsKitaake06g137400, OsKitaake06g137600, OsKitaake06g187000, OsKitaake06g195400, OsKitaake06g275000, OsKitaake06g275100, OsKitaake06g275200, OsKitaake06g275300,
OsKitaake07g000400, OsKitaake07g003900, OsKitaake07g023500, OsKitaake07g034800, OsKitaake07g048700, OsKitaake07g052600, OsKitaake07g057400, OsKitaake07g059000, OsKitaake07g068500, OsKitaake07g070300, OsKitaake07g118900, OsKitaake07g188300, OsKitaake07g189300, OsKitaake07g189500, OsKitaake07g189600, OsKitaake07g198200, OsKitaake07g206400, OsKitaake07g206500, OsKitaake07g220900, OsKitaake08g010700, OsKitaake08g036100, OsKitaake08g037000, OsKitaake08g052900, OsKitaake08g090100, OsKitaake08g149100,
OsKitaake08g149300, OsKitaake08g222100, OsKitaake08g226000, OsKitaake08g252900, OsKitaake09g029400, OsKitaake09g040500, OsKitaake09g052400, OsKitaake09g076500, OsKitaake09g076600, OsKitaake09g076700, OsKitaake09g076801, OsKitaake09g076900, OsKitaake09g088800, OsKitaake09g099400, OsKitaake09g103900, OsKitaake09g169050, OsKitaake09g169200, OsKitaake09g178800, OsKitaake09g194700, OsKitaake09g197500, OsKitaake09g207000, OsKitaake10g004700, OsKitaake10g004800, OsKitaake10g004900, OsKitaake10g005000,
OsKitaake10g005200, OsKitaake10g005400, OsKitaake10g005800, OsKitaake10g024400, OsKitaake10g036700, OsKitaake10g070100, OsKitaake10g074400, OsKitaake10g090000, OsKitaake10g114600, OsKitaake10g114700, OsKitaake10g128200, OsKitaake10g128300, OsKitaake10g160800, OsKitaake10g176200, OsKitaake10g186500, OsKitaake10g191700, OsKitaake10g206700, OsKitaake10g207200, OsKitaake10g207300, OsKitaake11g001900, OsKitaake11g020700, OsKitaake11g020800, OsKitaake11g020900, OsKitaake11g021100, OsKitaake11g021400,
OsKitaake11g034300, OsKitaake11g059100, OsKitaake11g084300, OsKitaake11g104200, OsKitaake11g104300, OsKitaake11g104500, OsKitaake11g116100, OsKitaake11g132400, OsKitaake11g184600, OsKitaake11g201000, OsKitaake11g208600, OsKitaake11g208700, OsKitaake11g208800, OsKitaake11g209000, OsKitaake11g213300, OsKitaake12g004900, OsKitaake12g024900, OsKitaake12g025000, OsKitaake12g025100, OsKitaake12g025300, OsKitaake12g025500, OsKitaake12g056400, OsKitaake12g076450, OsKitaake12g129800, OsKitaake12g144700,
OsKitaake12g145600, OsKitaake12g177200, OsKitaake12g225500, OsKitaake12g225700, OsKitaake12g226000, OsKitaake12g226100, OsKitaake12g226700, OsKitaake12g228500

Manganese/calcium cation transporter (5):
OsKitaake01g085500, OsKitaake08g162400, OsKitaake08g222900, OsKitaake11g130900, OsKitaake11g158700

Fatty acid transporter (3):
OsKitaake03g233900 OsKitaake03g241700 OsKitaake04g289600

MPC pyruvate complex (5):
OsKitaake09g078100, OsKitaake08g122200, OsKitaake07g127400, OsKitaake08g150300, OsKitaake07g184200

Plastidial nitrite transporter (1):
OsKitaake03g293900

Plastidial iron permease (2):
OsKitaake02g068600, OsKitaake06g226700

Choline transporter (2):
OsKitaake04g312100, OsKitaake04g312400

APC superfamily (155):
OsKitaake01g053600, OsKitaake01g053700, OsKitaake01g077400, OsKitaake01g139600, OsKitaake01g169000, OsKitaake01g181300, OsKitaake01g223500, OsKitaake01g228600, OsKitaake01g230700, OsKitaake01g230800, OsKitaake01g237400, OsKitaake01g246200, OsKitaake01g259600, OsKitaake01g304900, OsKitaake01g332900, OsKitaake01g384700, OsKitaake01g404900, OsKitaake01g405600, OsKitaake01g405700, OsKitaake01g420600, OsKitaake01g420700, OsKitaake01g424200, OsKitaake01g458400, OsKitaake01g459700, OsKitaake01g462400,
OsKitaake01g469700, OsKitaake01g469800, OsKitaake01g469900, OsKitaake01g470100, OsKitaake01g470200, OsKitaake02g001000, OsKitaake02g001900, OsKitaake02g026400, OsKitaake02g071300, OsKitaake02g187800, OsKitaake02g188100, OsKitaake02g273200, OsKitaake02g279700, OsKitaake02g282400, OsKitaake02g299100, OsKitaake02g314400, OsKitaake02g317700, OsKitaake02g320600, OsKitaake02g329200, OsKitaake02g362200, OsKitaake03g047800, OsKitaake03g073500, OsKitaake03g073700, OsKitaake03g073800, OsKitaake03g073900,
OsKitaake03g082700, OsKitaake03g108200, OsKitaake03g114700, OsKitaake03g170600, OsKitaake03g194900, OsKitaake03g195100, OsKitaake03g195300, OsKitaake03g236800, OsKitaake03g236900, OsKitaake03g237200, OsKitaake03g237600, OsKitaake03g252600, OsKitaake03g268000, OsKitaake03g269900, OsKitaake03g275600, OsKitaake03g299900, OsKitaake03g390900, OsKitaake03g396000, OsKitaake04g038500, OsKitaake04g114000, OsKitaake04g135300, OsKitaake04g155200, OsKitaake04g155300, OsKitaake04g156700, OsKitaake04g163100,
OsKitaake04g179500, OsKitaake04g212500, OsKitaake04g225300, OsKitaake04g227700, OsKitaake04g256900, OsKitaake04g259400, OsKitaake04g289000, OsKitaake04g294300, OsKitaake05g054600, OsKitaake05g083300, OsKitaake05g119700, OsKitaake05g166700, OsKitaake05g179800, OsKitaake05g280500, OsKitaake06g030500, OsKitaake06g088300, OsKitaake06g088400, OsKitaake06g088500, OsKitaake06g110300, OsKitaake06g113300, OsKitaake06g178400, OsKitaake06g185600, OsKitaake06g185700, OsKitaake06g220900, OsKitaake06g224200,
OsKitaake06g231200, OsKitaake06g248900, OsKitaake06g251500, OsKitaake07g000500, OsKitaake07g001500, OsKitaake07g025100, OsKitaake07g078400, OsKitaake07g081200, OsKitaake07g093200, OsKitaake07g093800, OsKitaake07g146000, OsKitaake07g156500, OsKitaake07g261800, OsKitaake07g267700, OsKitaake07g274000, OsKitaake08g001100, OsKitaake08g019100, OsKitaake08g067400, OsKitaake08g113000, OsKitaake08g132800, OsKitaake08g147500, OsKitaake08g154800, OsKitaake08g181000, OsKitaake08g208200, OsKitaake09g015400,
OsKitaake09g051600, OsKitaake09g080500, OsKitaake09g082500, OsKitaake09g119800, OsKitaake09g200100, OsKitaake10g024000, OsKitaake10g095800, OsKitaake10g099400, OsKitaake10g110100, OsKitaake10g208000, OsKitaake11g037100, OsKitaake11g046200, OsKitaake11g062300, OsKitaake11g108200, OsKitaake11g116500, OsKitaake12g043200, OsKitaake12g057600, OsKitaake12g057700, OsKitaake12g063900, OsKitaake12g064100, OsKitaake12g082100, OsKitaake12g130700, OsKitaake12g130750, OsKitaake12g179900, OsKitaake12g185900,
OsKitaake12g189200, OsKitaake12g190100, OsKitaake12g191700, OsKitaake12g209900, OsKitaake12g217200

MOP superfamily (56):
OsKitaake01g181600, OsKitaake01g281800, OsKitaake01g337800, OsKitaake01g449000, OsKitaake02g017900, OsKitaake02g285201, OsKitaake02g285300, OsKitaake02g387500, OsKitaake02g398000, OsKitaake03g068600, OsKitaake03g090100, OsKitaake03g098400, OsKitaake03g235200, OsKitaake03g235300, OsKitaake03g235400, OsKitaake03g235700, OsKitaake03g262800, OsKitaake03g407500, OsKitaake03g422700, OsKitaake04g097500, OsKitaake04g230900, OsKitaake05g255300, OsKitaake06g162800, OsKitaake06g163100, OsKitaake06g163200,
OsKitaake06g186500, OsKitaake06g275700, OsKitaake07g005500, OsKitaake07g143900, OsKitaake07g153300, OsKitaake07g162000, OsKitaake08g187900, OsKitaake08g237800, OsKitaake08g241500, OsKitaake08g252000, OsKitaake09g132000, OsKitaake09g170300, OsKitaake09g188100, OsKitaake10g045900, OsKitaake10g046700, OsKitaake10g051000, OsKitaake10g064100, OsKitaake10g064200, OsKitaake10g064300, OsKitaake10g064400, OsKitaake10g163800, OsKitaake11g002100, OsKitaake11g014000, OsKitaake11g015700, OsKitaake11g015800,
OsKitaake12g005100, OsKitaake12g018800, OsKitaake12g019000, OsKitaake12g019200, OsKitaake12g172200, OsKitaake12g212200

BART superfamily (29):
OsKitaake01g258400, OsKitaake01g259400, OsKitaake01g302700, OsKitaake01g367400, OsKitaake01g377900, OsKitaake01g449600, OsKitaake02g168100, OsKitaake02g194300, OsKitaake02g330200, OsKitaake03g285933, OsKitaake04g102300, OsKitaake05g209200, OsKitaake05g274300, OsKitaake06g090600, OsKitaake06g240300, OsKitaake07g108733, OsKitaake08g058500, OsKitaake08g223400, OsKitaake09g148300, OsKitaake09g156500, OsKitaake09g168400, OsKitaake09g192700, OsKitaake09g192832, OsKitaake09g192900, OsKitaake11g012100,
OsKitaake11g012150, OsKitaake11g021900, OsKitaake12g026000, OsKitaake12g051100

TOC superfamily (31):
OsKitaake01g084700, OsKitaake01g199400, OsKitaake01g236200, OsKitaake01g236300, OsKitaake01g292600, OsKitaake01g352300, OsKitaake01g352400, OsKitaake01g422400, OsKitaake02g134400, OsKitaake02g184600, OsKitaake03g044300, OsKitaake03g172800, OsKitaake03g175800, OsKitaake03g322400, OsKitaake05g074300, OsKitaake05g167400, OsKitaake05g282300, OsKitaake06g010400, OsKitaake08g139900, OsKitaake08g140633, OsKitaake08g232400, OsKitaake09g021700, OsKitaake09g022000, OsKitaake09g022900, OsKitaake09g023700,
OsKitaake09g024201, OsKitaake09g063900, OsKitaake09g158700, OsKitaake11g142900, OsKitaake12g055400, OsKitaake12g125900

IT superfamily (14):
OsKitaake01g114700, OsKitaake10g181200, OsKitaake08g189300, OsKitaake03g006701, OsKitaake03g038700, OsKitaake09g144400, OsKitaake12g146300, OsKitaake06g162400, OsKitaake09g133300, OsKitaake09g005400, OsKitaake08g203900, OsKitaake10g116500, OsKitaake02g377200, OsKitaake02g388000

CPA superfamily (28):
OsKitaake01g377500, OsKitaake02g398400, OsKitaake03g023500, OsKitaake03g399700, OsKitaake04g313700, OsKitaake05g010600, OsKitaake05g036100, OsKitaake05g095000, OsKitaake05g144700, OsKitaake05g195400, OsKitaake05g211600, OsKitaake06g134400, OsKitaake06g187400, OsKitaake07g265300, OsKitaake08g013200, OsKitaake08g241900, OsKitaake09g036700, OsKitaake09g142200, OsKitaake09g184700, OsKitaake11g003200, OsKitaake11g012800, OsKitaake11g216100, OsKitaake12g006800, OsKitaake12g016300, OsKitaake12g212900,
OsKitaake12g213700, OsKitaake12g227700, OsKitaake12g228300

CDF superfamily (25):
OsKitaake01g020800, OsKitaake01g079200, OsKitaake01g208400, OsKitaake01g392600, OsKitaake02g031800, OsKitaake02g107000, OsKitaake02g141500, OsKitaake02g266700, OsKitaake02g351400, OsKitaake02g397500, OsKitaake03g062100, OsKitaake03g096600, OsKitaake03g175400, OsKitaake03g206900, OsKitaake03g277100, OsKitaake04g067700, OsKitaake04g289700, OsKitaake05g021500, OsKitaake05g188400, OsKitaake05g286300, OsKitaake08g155700, OsKitaake10g109900, OsKitaake11g031400, OsKitaake11g222000, OsKitaake12g217800

MapMan bin: Solute transport > carrier-mediated transport
Identifier: 24.2
Parent bin: Solute transport
Child terms with annotated genes: Solute transport > carrier-mediated transport > DMT superfamily (144); Solute transport > carrier-mediated transport > OPT family (27); Solute transport > carrier-mediated transport > ZIP family (17); Solute transport > carrier-mediated transport > VIT family (8); Solute transport > carrier-mediated transport > solute transporter (MTCC) (63); Solute transport > carrier-mediated transport > maltose transporter (MEX) (1); Solute transport > carrier-mediated transport > anion channel / anion:proton antiporter (CLC) (10); Solute transport > carrier-mediated transport > nucleoside transporter (ENT) (4); Solute transport > carrier-mediated transport > phosphate transporter (PHT2) (1); Solute transport > carrier-mediated transport > glycerate:glycolate transporter (PLGG1) (2); Solute transport > carrier-mediated transport > potassium/sodium cation transporter (HKT) (8); Solute transport > carrier-mediated transport > MFS superfamily (258); Solute transport > carrier-mediated transport > manganese/calcium cation transporter (BICAT) (5); Solute transport > carrier-mediated transport > fatty acid transporter (FAX) (3); Solute transport > carrier-mediated transport > MPC pyruvate carrier complex (5); Solute transport > carrier-mediated transport > plastidial nitrite transporter (NITR2) (1); Solute transport > carrier-mediated transport > plastidial iron permease (PIC1) (2); Solute transport > carrier-mediated transport > choline transporter (CHER/CTL1) (2); Solute transport > carrier-mediated transport > APC superfamily (155); Solute transport > carrier-mediated transport > MOP superfamily (56); Solute transport > carrier-mediated transport > BART superfamily (29); Solute transport > carrier-mediated transport > TOC superfamily (31); Solute transport > carrier-mediated transport > IT superfamily (14); Solute transport > carrier-mediated transport > CPA superfamily (28); Solute transport > carrier-mediated transport > CDF superfamily (25)
